Organism: Rattus norvegicus (translated from human by orthology)

Regulation collected from pathway and interaction resources:
1. A0A0G2JSI8 regulates transcription of [this gene product] [HTRIdb; PMID 20610535]

Target: Chit1
Identifier: A0S5V8